Riboflavin biosynthesis in Rhynchophorus ferrugineus

Class: Cofactor biosynthesis. Proteins placed by automatic annotation (unreviewed entries).

Sub-pathway: riboflavin from 2-hydroxy-3-oxobutyl phosphate and 5-amino-6-(D-ribitylamino)uracil
Step 1 of 2: 6,7-dimethyl-8-ribityllumazine synthase (EC 2.5.1.78). Genes: GWI33_002948 (A0A834MF98)
  (2S)-2-hydroxy-3-oxobutyl phosphate + 5-amino-6-(D-ribitylamino)uracil = 6,7-dimethyl-8-(1-D-ribityl)lumazine + phosphate + 2 H2O + H(+) [RHEA:26152]
